MapMan bin: DNA damage response > nucleotide excision repair (NER) > multi-functional TFIIh complex > CAK kinase module > cyclin-dependent kinase subunit
Species: Dioscorea dumetorum
Database: MapMan bin assignment (PLAZA 5.0)
Identifier: 14.6.3.1.3
Parent bin: DNA damage response > nucleotide excision repair (NER) > multi-functional TFIIh complex > CAK kinase module

Genes assigned to this bin (2):
- DDU272G0552
- DDU243G0015
